Regulon: Bostr.30275s0365 targets
Species: Boechera stricta
Database: PlantRegMap
Method: promoter scan with the factor's binding motif, no further support

Genes with the motif in their promoter (306):
Bostr.10040s0254, Bostr.25542s0214, Bostr.26833s0224, Bostr.25542s0109, Bostr.20505s0107, Bostr.10273s0301, Bostr.25993s0105, Bostr.30275s0028, Bostr.23794s0814, Bostr.2983s0199, Bostr.15697s0216, Bostr.20129s0452, Bostr.4824s0017, Bostr.15697s0146, Bostr.10689s0084, Bostr.24399s0015, Bostr.26675s0408, Bostr.30057s0009, Bostr.15774s0273, Bostr.10273s0159, Bostr.23794s0382, Bostr.19424s0107, Bostr.26833s0005, Bostr.0415s0001, Bostr.7128s0138,
Bostr.25463s0200, Bostr.2902s0186, Bostr.7200s0052, Bostr.10273s0163, Bostr.6864s0162, Bostr.18351s0177, Bostr.3877s0026, Bostr.0568s0075, Bostr.28625s0148, Bostr.27991s0004, Bostr.7200s0195, Bostr.10273s0197, Bostr.18351s0298, Bostr.7200s0008, Bostr.19046s0013, Bostr.0568s0549, Bostr.6251s0167, Bostr.0556s0595, Bostr.13129s0216, Bostr.3751s0033, Bostr.10040s0230, Bostr.29344s0002, Bostr.3359s0094, Bostr.25219s0078, Bostr.5325s0011,
Bostr.3751s0003, Bostr.26326s0105, Bostr.26675s0349, Bostr.13671s0196, Bostr.10273s0489, Bostr.0568s0139, Bostr.7867s0591, Bostr.0597s0187, Bostr.24399s0013, Bostr.20129s0149, Bostr.29827s0164, Bostr.26959s0390, Bostr.13404s0039, Bostr.0697s0044, Bostr.23794s0777, Bostr.0556s0132, Bostr.26959s0274, Bostr.18351s0126, Bostr.12659s0062, Bostr.18606s0001, Bostr.27895s0148, Bostr.7867s1422, Bostr.2983s0174, Bostr.23794s0330, Bostr.18351s0397,
Bostr.19424s0376, Bostr.13158s0044, Bostr.28581s0001, Bostr.19424s0576, Bostr.7867s0123, Bostr.15697s0346, Bostr.13129s0008, Bostr.7867s1067, Bostr.11585s0001, Bostr.25463s0337, Bostr.27991s0175, Bostr.23794s0245, Bostr.13158s0048, Bostr.10040s0026, Bostr.20055s0016, Bostr.13671s0289, Bostr.6251s0031, Bostr.8819s0085, Bostr.6773s0005, Bostr.30275s0422, Bostr.7867s1000, Bostr.7867s0522, Bostr.12659s0177, Bostr.13129s0479, Bostr.26959s0227,
Bostr.27991s0173, Bostr.3148s0187, Bostr.13671s0308, Bostr.0568s0204, Bostr.28625s0070, Bostr.16335s0067, Bostr.2570s0132, Bostr.2570s0059, Bostr.0568s0245, Bostr.5325s0138, Bostr.25219s0276, Bostr.26959s0119, Bostr.0568s0340, Bostr.27895s0149, Bostr.1774s0035, Bostr.10273s0059, Bostr.23794s0498, Bostr.30275s0476, Bostr.29223s0136, Bostr.13671s0197, Bostr.12302s0154, Bostr.1460s0096, Bostr.20903s0124, Bostr.29223s0012, Bostr.0568s0529,
Bostr.25993s0377, Bostr.15697s0044, Bostr.25993s0368, Bostr.0568s0076, Bostr.2983s0198, Bostr.19220s0001, Bostr.8819s0013, Bostr.5763s0053, Bostr.18473s0125, Bostr.25993s0408, Bostr.15697s0314, Bostr.26833s0595, Bostr.20129s0084, Bostr.6864s0223, Bostr.28354s0001, Bostr.26959s0168, Bostr.6864s0078, Bostr.23794s0445, Bostr.5022s0031, Bostr.25542s0111, Bostr.0697s0013, Bostr.0568s0201, Bostr.10040s0322, Bostr.20903s0127, Bostr.20129s0248,
Bostr.13671s0235, Bostr.26833s0746, Bostr.10058s0043, Bostr.22157s0089, Bostr.3359s0069, Bostr.20903s0195, Bostr.2128s0098, Bostr.9741s0009, Bostr.2983s0158, Bostr.7128s0339, Bostr.13129s0354, Bostr.7867s1316, Bostr.26959s0102, Bostr.26833s0410, Bostr.19424s0471, Bostr.26527s0296, Bostr.0597s0167, Bostr.10273s0120, Bostr.3877s0008, Bostr.28243s0028, Bostr.22157s0009, Bostr.7867s0568, Bostr.10199s0022, Bostr.3640s0112, Bostr.19424s0028,
Bostr.29938s0004, Bostr.19424s0745, Bostr.25570s0017, Bostr.5325s0088, Bostr.10199s0021, Bostr.27991s0206, Bostr.28243s0018, Bostr.18351s0427, Bostr.15774s0283, Bostr.26833s0941, Bostr.0556s0769, Bostr.2128s0161, Bostr.20129s0528, Bostr.6864s0056, Bostr.7200s0188, Bostr.7903s0127, Bostr.13404s0010, Bostr.7867s0911, Bostr.26326s0134, Bostr.13671s0363, Bostr.2128s0007, Bostr.10273s0478, Bostr.25993s0359, Bostr.29246s0025, Bostr.20129s0460,
Bostr.0556s0133, Bostr.24513s0166, Bostr.3877s0025, Bostr.24513s0211, Bostr.2902s0268, Bostr.26527s0437, Bostr.26527s0049, Bostr.29827s0263, Bostr.4824s0013, Bostr.7867s0447, Bostr.3148s0188, Bostr.29246s0013, Bostr.10040s0300, Bostr.7305s0088, Bostr.18473s0045, Bostr.25542s0137, Bostr.26959s0161, Bostr.9345s0075, Bostr.26833s0243, Bostr.18351s0226, Bostr.7867s1018, Bostr.7128s0321, Bostr.10040s0235, Bostr.26675s0395, Bostr.7903s0109,
Bostr.7867s1299, Bostr.0124s0032, Bostr.6864s0213, Bostr.2392s0062, Bostr.25219s0361, Bostr.13671s0092, Bostr.7867s0032, Bostr.25993s0070, Bostr.12645s0035, Bostr.20129s0035, Bostr.26959s0019, Bostr.13158s0087, Bostr.2199s0038, Bostr.0556s0074, Bostr.13671s0450, Bostr.26833s0803, Bostr.11793s0105, Bostr.3288s0047, Bostr.21532s0001, Bostr.7867s0049, Bostr.7867s0907, Bostr.23794s0162, Bostr.6864s0231, Bostr.1040s0046, Bostr.7867s1476,
Bostr.15563s0001, Bostr.13208s0037, Bostr.20505s0001, Bostr.5325s0075, Bostr.19424s0360, Bostr.20903s0040, Bostr.9638s0033, Bostr.13158s0045, Bostr.15697s0215, Bostr.13158s0206, Bostr.25219s0307, Bostr.20311s0002, Bostr.28625s0323, Bostr.26527s0312, Bostr.7903s0126, Bostr.25375s0006, Bostr.23794s0321, Bostr.25219s0517, Bostr.2570s0342, Bostr.26675s0347, Bostr.25463s0336, Bostr.0568s0339, Bostr.30275s0216, Bostr.0597s0168, Bostr.3640s0089,
Bostr.10273s0168, Bostr.13158s0136, Bostr.7867s0825, Bostr.7903s0088, Bostr.13129s0422, Bostr.26833s0547, Bostr.12402s0001, Bostr.16335s0068, Bostr.19046s0014, Bostr.0124s0105, Bostr.14419s0078, Bostr.13404s0032, Bostr.30275s0475, Bostr.26833s0895, Bostr.0697s0150, Bostr.22252s0121, Bostr.6758s0051, Bostr.15774s0258, Bostr.12659s0291, Bostr.13175s0020, Bostr.10040s0268, Bostr.25542s0112, Bostr.15697s0376, Bostr.20129s0472, Bostr.25570s0007,
Bostr.2902s0380, Bostr.4824s0065, Bostr.28625s0017, Bostr.15697s0315, Bostr.26527s0219, Bostr.22157s0062
